Intracellular auxin transport

Organism: Cucumis melo
Source: Plant Reactome R-CML-8868949; GO: obsolete auxin homeostasis (GO:0010252)

Inferred computationally, by protein orthology, from the curated rice pathway; names of forms and residue numbers follow that pathway's proteins.

Part of: Auxin transport

Steps (the source gives no order):

(1) PIN LIKES mediated auxin transport from endoplasmic reticulum to cytosol
Equation: IAA [endoplasmic reticulum lumen] => IAA [cytosol]
Enzyme or catalyst: PILS homolog auxin transporter [endoplasmic reticulum membrane], auxin transmembrane transporter activity
Where:
  IAA = indole-3-acetic acid
  PILS homolog auxin transporter = any of LOC103493850, LOC103504568, PH, Homologues of PILS7a
  Homologues of PILS7a = any of MELO3C013710.2, MELO3C013711.2

(2) IAA transport from vacuolar lumen to cytoplasm: WAT1 mediated
Equation: IAA [plant-type vacuole lumen] => IAA [cytosol]
Enzyme or catalyst: Homologues of WAT1 homolog [plant-type vacuole membrane], auxin transmembrane transporter activity
Where:
  Homologues of WAT1 homolog = any of LOC103488013, LOC103503904

Members (7): LOC103488013, LOC103493850, LOC103503904, LOC103504568, MELO3C013710.2, MELO3C013711.2, PH